LPS core biosynthesis in Mucilaginibacter gossypii

Class: Bacterial outer membrane biogenesis. Proteins placed by automatic annotation (unreviewed entries).

Member: lipid IVA 3-deoxy-D-manno-octulosonic acid transferase (EC 2.4.99.12). Genes: SAMN05192573_104302 (A0A1G7W4V2)
  lipid IVA (E. coli) + CMP-3-deoxy-beta-D-manno-octulosonate = alpha-Kdo-(2->6)-lipid IVA (E. coli) + CMP + H(+) [RHEA:28066]
